Organism: Solanum lycopersicum
Source: MapMan bin assignment (PLAZA 5.0)

Genes assigned to this bin (1):
- LOC101266990 (protein GAMETE EXPRESSED 1)

MapMan bin: Cell cycle organisation > germline development > embryogenesis > regulatory factor (GEX1)
Identifier: 13.7.4.1
Parent bin: Cell cycle organisation > germline development > embryogenesis
